Carnitine biosynthesis in Anopheles merus

Class: Amine and polyamine biosynthesis. Proteins placed by automatic annotation (unreviewed entries).

Member: trimethyllysine dioxygenase (EC 1.14.11.8). Genes: AMEM005683 (A0A182UY60)
  N(6),N(6),N(6)-trimethyl-L-lysine + 2-oxoglutarate + O2 = (3S)-3-hydroxy-N(6),N(6),N(6)-trimethyl-L-lysine + succinate + CO2 [RHEA:14181]
Other members. Genes: AMEM012393 (A0A182VC07)
